Phospholipid metabolism in Streptomyces gardneri

Class: Lipid metabolism. Proteins placed by automatic annotation (unreviewed entries).

Member: CDP-diacylglycerol--glycerol-3-phosphate 1-phosphatidyltransferase (EC 2.7.8.5). Genes: SGA01_80840 (A0A4Y3RYW4)
  a CDP-1,2-diacyl-sn-glycerol + sn-glycerol 3-phosphate = a 1,2-diacyl-sn-glycero-3-phospho-(1'-sn-glycero-3'-phosphate) + CMP + H(+) [RHEA:12593]
Other members. Genes: SGA01_46200 (A0A4Y3RN90)
